Organism: Pacificibacter maritimus. Proteins placed by automatic annotation (unreviewed entries).

Sub-pathway: glutaryl-CoA from L-lysine
Step 6 of 6: dihydrolipoyllysine-residue succinyltransferase (EC 2.3.1.61). Genes: EDD53_1714 (A0A3N4UJ61)
  N(6)-[(R)-dihydrolipoyl]-L-lysyl-[protein] + succinyl-CoA = N(6)-[(R)-S(8)-succinyldihydrolipoyl]-L-lysyl-[protein] + CoA [RHEA:15213]

Pathway: L-lysine degradation via saccharopine pathway (amino-acid degradation) in Pacificibacter maritimus.
